MapMan bin: RNA biosynthesis > transcriptional regulation > transcription factor (BZR)
Species: Tripterygium wilfordii
Database: MapMan bin assignment (PLAZA 5.0)
Identifier: 15.5.37
Parent bin: RNA biosynthesis > transcriptional regulation

Genes assigned to this bin (10):
- TWI73G0544
- TWI39G0185
- TWI53G0742
- TWI09G1444
- TWI59G0856
- TWI60G1499
- TWI73G0107
- TWI56G1246
- TWI09G1087
- TWI14G0086
